Peroxisome - Nelumbo nucifera (sacred lotus)
KEGG pathway nnu04146
Organism: Nelumbo nucifera (sacred lotus) (Eukaryotes > Plants > Eudicots > Lotus family)
Projected from a reference pathway through KEGG orthologs, so not all of it need apply to this organism.
Class: Cellular Processes > Transport and catabolism

Peroxisomes are essential organelles that play a key role in redox signalling and lipid homeostasis. They contribute to many crucial metabolic processes such as fatty acid oxidation, biosynthesis of ether lipids and free radical detoxification. The biogenesis of peroxisomes starts with the early peroxins PEX3, PEX16 and PEX19 and proceeds via several steps. The import of membrane proteins into peroxisomes needs PEX19 for recognition, targeting and insertion via docking at PEX3. Matrix proteins in the cytosol are recognized by peroxisomal targeting signals (PTS) and transported to the docking complex at the peroxisomal membrane. Peroxisomes' deficiencies lead to severe and often fatal inherited peroxisomal disorders (PD). PDs are usually classified in two groups. The first group is disorders of peroxisome biogenesis which include Zellweger syndrome, and the second group is single peroxisomal enzyme deficiencies.

Interactions and regulation (reference wiring, genes placed by orthology)
  Key: -> activation, -| inhibition, => induced expression, =| repressed expression, --- binding, -+- dissociation, ..> indirect effect, -/- lost interaction, ... state change.
  PEX1 is linked to PEX6 (relation type not given)
  104613131 [PEX7] is linked to PEX5 (relation type not given)
  PEX5 is linked to PEX14 (relation type not given)
  104586999 [PEX13]/104598236 [PEX13] is linked to PEX14 (relation type not given)

Genes
  SSE1 (104596205): peroxisome biogenesis protein 16 [K13335]
  104587760: peroxisome biogenesis protein 3-2-like [K13336]
  104596334: peroxisome biogenesis protein 3-2-like [K13336]
  104598523: peroxisome biogenesis protein 19-1-like [K13337]
  104602348: peroxisome biogenesis protein 19-2-like [K13337]
  PEX1 (104609472): peroxisome biogenesis protein 1 [K13338; EC 3.6.4.-]
  PEX6 (104592173): peroxisome biogenesis protein 6 [K13339; EC 3.6.4.-]
  104613131: peroxisome biogenesis protein 7-like [K13341]
  PEX5 (104601441): peroxisome biogenesis protein 5 [K13342]
  PEX14 (104587271): peroxisomal membrane protein PEX14 [K13343]
  104586999: peroxisomal membrane protein 13-like [K13344]
  104598236: peroxisomal membrane protein 13-like [K13344]
  PEX12 (104602793): peroxisome biogenesis protein 12 [K13345]
  PEX10 (104600595): peroxisome biogenesis factor 10 [K13346; EC 2.3.2.27]
  TED3 (104595145): peroxisome biogenesis protein 2 [K06664; EC 2.3.2.27, 2.3.2.36]
  104593615: protein sym-1 [K13347]
  104600931: peroxisomal membrane protein PMP22 [K13347]
  104602842: peroxisomal membrane protein PMP22-like [K13347]
  104612755: peroxisomal membrane protein PMP22-like [K13347]
  104586551: protein Mpv17 [K13348]
  104592190: protein Mpv17 [K13348]
  104595189: protein Mpv17-like [K13348]
  104605628: uncharacterized LOC104605628 [K13348]
  104608015: PXMP2/4 family protein 3-like [K13348]
  104611645: protein SYM1 [K13348]
  104612557: uncharacterized LOC104612557 [K13348]
  104596468: peroxisomal adenine nucleotide carrier 1-like [K13354]
  104596986: peroxisomal nicotinamide adenine dinucleotide carrier-like [K13354]
  104601219: peroxisomal nicotinamide adenine dinucleotide carrier-like [K13354]
  104603859: peroxisomal nicotinamide adenine dinucleotide carrier-like [K13354]
  104613342: 2-hydroxyacyl-CoA lyase [K12261; EC 4.1.2.63]
  PAHX (104609962): phytanoyl-CoA dioxygenase [K00477; EC 1.14.11.18]
  104594917: acyl-coenzyme
  104598456: peroxisomal acyl-coenzyme
  104602580: acyl-coenzyme
  ACX2 (104605944): acyl-coenzyme
  104613189: acyl-coenzyme
  104587903: 3-ketoacyl-CoA thiolase 2, peroxisomal [K07513; EC 2.3.1.16]
  SDRB (104599664): peroxisomal 2,4-dienoyl-CoA reductase [K13237; EC 1.3.1.124]
  DCI1 (104593912): delta(3,5)-Delta(2,4)-dienoyl-CoA isomerase, peroxisomal [K12663; EC 5.3.3.21]
  104601029: uncharacterized LOC104601029 [K12663; EC 5.3.3.21]
  ABCD1 (104611824): ABC transporter [K25819; EC 7.6.2.4]
  family: member 1 [K25819; EC 7.6.2.4]
  (ALD),: peroxisomal ABC transporter [EC:7.6.2.4]
  LACS8 (104585846): long chain acyl-CoA synthetase 8 [K01897; EC 6.2.1.3]
  LACS9 (104587046): long chain acyl-CoA synthetase 9, chloroplastic [K01897; EC 6.2.1.3]
  104590423: probable acyl-activating enzyme 16, chloroplastic [K01897; EC 6.2.1.3]
  LACS2 (104595813): long chain acyl-CoA synthetase 2 [K01897; EC 6.2.1.3]
  104596495: long chain acyl-CoA synthetase 6, peroxisomal-like [K01897; EC 6.2.1.3]
  104600370: long chain acyl-CoA synthetase 4-like [K01897; EC 6.2.1.3]
  104603996: long chain acyl-CoA synthetase 4 [K01897; EC 6.2.1.3]
  104605020: long chain acyl-CoA synthetase 1-like [K01897; EC 6.2.1.3]
  104607053: long chain acyl-CoA synthetase 1-like [K01897; EC 6.2.1.3]
  104612087: long chain acyl-CoA synthetase 6, peroxisomal [K01897; EC 6.2.1.3]
  NUDX19 (104592378): nudix hydrolase 19, chloroplastic [K03426; EC 3.6.1.22]
  104594074: malonyl-CoA decarboxylase, mitochondrial [K01578; EC 4.1.1.9]
  104588145: alcohol-forming fatty acyl-CoA reductase-like [K13356; EC 1.2.1.84]
  104591194: fatty acyl-CoA reductase 2-like [K13356; EC 1.2.1.84]
  104596330: fatty acyl-CoA reductase 3-like [K13356; EC 1.2.1.84]
  MS2 (104597780): fatty acyl-CoA reductase 2 [K13356; EC 1.2.1.84]
  104607724: alcohol-forming fatty acyl-CoA reductase-like [K13356; EC 1.2.1.84]
  104607725: alcohol-forming fatty acyl-CoA reductase-like [K13356; EC 1.2.1.84]
  104607759: alcohol-forming fatty acyl-CoA reductase-like [K13356; EC 1.2.1.84]
  104596451: mevalonate kinase-like [K00869; EC 2.7.1.36]
  104612391: mevalonate kinase [K00869; EC 2.7.1.36]
  AGT (104611993): serine--glyoxylate aminotransferase [K00830; EC 2.6.1.44, 2.6.1.45, 2.6.1.51]
  104591424: cytosolic isocitrate dehydrogenase [NADP] [K00031; EC 1.1.1.42]
  104599821: isocitrate dehydrogenase [NADP] [K00031; EC 1.1.1.42]
  104609076: probable sarcosine oxidase [K00306; EC 1.5.3.1, 1.5.3.7]
  104590270: hydroxymethylglutaryl-CoA lyase, mitochondrial-like [K01640; EC 4.1.3.4]
  104607826: hydroxymethylglutaryl-CoA lyase, mitochondrial [K01640; EC 4.1.3.4]
  104588484: peroxisomal (S)-2-hydroxy-acid oxidase GLO1 [K11517; EC 1.1.3.15]
  104588486: peroxisomal (S)-2-hydroxy-acid oxidase GLO1-like [K11517; EC 1.1.3.15]
  104608127: peroxisomal (S)-2-hydroxy-acid oxidase GLO4-like [K11517; EC 1.1.3.15]
  104609300: peroxisomal (S)-2-hydroxy-acid oxidase GLO4-like [K11517; EC 1.1.3.15]
  104609499: peroxisomal (S)-2-hydroxy-acid oxidase GLO4-like [K11517; EC 1.1.3.15]
  104610780: peroxisomal (S)-2-hydroxy-acid oxidase [K11517; EC 1.1.3.15]
  104587122: catalase isozyme 1-like [K03781; EC 1.11.1.6]
  catalase (104603756): catalase isozyme 1 [K03781; EC 1.11.1.6]
  CuZn-SOD (104585738): superoxide dismutase [Cu-Zn] [K04565; EC 1.15.1.1]
  104587340: superoxide dismutase [Cu-Zn], chloroplastic [K04565; EC 1.15.1.1]
  104590242: superoxide dismutase [Cu-Zn] 2 [K04565; EC 1.15.1.1]
  CSD3 (104597661): superoxide dismutase [Cu-Zn] 2 [K04565; EC 1.15.1.1]
  SOD (104604562): superoxide dismutase [Cu-Zn], chloroplastic [K04565; EC 1.15.1.1]
  104606404: superoxide dismutase [Fe], chloroplastic [K04564; EC 1.15.1.1]
  FSD3 (104606983): superoxide dismutase [Fe] 3, chloroplastic [K04564; EC 1.15.1.1]
  MSD1 (104611134): superoxide dismutase [Mn], mitochondrial-like [K04564; EC 1.15.1.1]
  104603426: xanthine dehydrogenase 1 [K00106; EC 1.17.1.4, 1.17.3.2]
  IBR1 (104606515): tropinone reductase-like 3 [K11147; EC 1.1.-.-]
